A KEGG organism pathway
Organism: Methylobacterium organophilum (Prokaryotes > Bacteria > Alphaproteobacteria > Methylobacterium)
The steps and any description are KEGG's general ones. This genome's genes are matched to them by orthology.

[Reactions]
* 3-Hydroxyanthranilate => Cinnavalininate. 2 3-Hydroxyanthranilate + 4 Oxygen <=> Cinnavalininate + 2 Superoxide + 2 Hydrogen peroxide + 2 H+ (R02670, EC 1.11.1.6). Catalysed by catalase: MMB17_01325, MMB17_01370, MMB17_10650.
* (Indol-3-yl)acetamide => Indole-3-acetate. (Indol-3-yl)acetamide + H2O <=> Indole-3-acetate + Ammonia (R03096, EC 3.5.1.4). Catalysed by amidase: MMB17_02200, MMB17_17485.
* 3-Indoleacetonitrile => Indole-3-acetate. 3-Indoleacetonitrile + 2 H2O <=> Indole-3-acetate + Ammonia (R03093, EC 3.5.5.1). Catalysed by nitrilase: MMB17_19020.
* 2-Oxoadipate => Glutaryl-CoA. 2-Oxoadipate + CoA + NAD+ <=> Glutaryl-CoA + CO2 + NADH + H+ (R01933, EC 1.2.1.-). Catalysed by dihydrolipoyl dehydrogenase: MMB17_00260, lpdA (MMB17_20290), lpdA (MMB17_20420); 2-oxoglutarate dehydrogenase E2 component (dihydrolipoamide succinyltransferase): odhB (MMB17_20295).
* Glutaryl-CoA => Crotonoyl-CoA. Glutaryl-CoA + Electron-transferring flavoprotein <=> Crotonoyl-CoA + Reduced electron-transferring flavoprotein + CO2 (R02488, EC 1.3.8.6). Catalysed by glutaryl-CoA dehydrogenase: MMB17_14985.
* Crotonoyl-CoA => (S)-3-Hydroxybutanoyl-CoA. (S)-3-Hydroxybutanoyl-CoA <=> Crotonoyl-CoA + H2O (R03026, EC 4.2.1.17). Catalysed by 3-hydroxyacyl-CoA dehydrogenase / enoyl-CoA hydratase / 3-hydroxybutyryl-CoA epimerase: MMB17_11660.
* (S)-3-Hydroxybutanoyl-CoA => Acetoacetyl-CoA. (S)-3-Hydroxybutanoyl-CoA + NAD+ <=> Acetoacetyl-CoA + NADH + H+ (R01975, EC 1.1.1.35). Catalysed by 3-hydroxyacyl-CoA dehydrogenase / enoyl-CoA hydratase / 3-hydroxybutyryl-CoA epimerase: MMB17_11660.
* Acetoacetyl-CoA => Acetyl-CoA. 2 Acetyl-CoA <=> CoA + Acetoacetyl-CoA (R00238, EC 2.3.1.9). Catalysed by acetyl-CoA C-acetyltransferase: MMB17_06430, MMB17_11670.

Name of this pathway: Tryptophan metabolism - Methylobacterium organophilum
KEGG pathway mog00380
Class: Metabolism > Amino acid metabolism
